A KEGG organism pathway
Organism: Thermoplasma volcanium (Prokaryotes > Archaea > Thermoplasmatota > Thermoplasma)
Derived from the reference map by orthology, which does not show that the pathway is active here.

[Reactions]
  D-Ribose 5-phosphate + D-Glyceraldehyde 3-phosphate + L-Glutamine => Pyridoxal phosphate. D-Ribose 5-phosphate + D-Glyceraldehyde 3-phosphate + L-Glutamine <=> Pyridoxal phosphate + L-Glutamate + 3 H2O + Orthophosphate (R10089, EC 4.3.3.6). Catalysed by pyridoxal 5'-phosphate synthase pdxS subunit: TVG1050816; pyridoxal 5'-phosphate synthase pdxT subunit: TVG0059350.
  O-Phospho-4-hydroxy-L-threonine => 4-Hydroxy-L-threonine. O-Phospho-4-hydroxy-L-threonine + H2O <=> 4-Hydroxy-L-threonine + Orthophosphate (R05086, EC 4.2.3.1). Catalysed by threonine synthase: TVG0071521, TVG0766521.

Name of this pathway: Vitamin B6 metabolism - Thermoplasma volcanium
KEGG pathway tvo00750
Class: Metabolism > Metabolism of cofactors and vitamins

[Modules complete in this genome]
  Pyridoxal phosphate biosynthesis, R5P + glyceraldehyde-3P + glutamine => pyridoxal-P (M00916)
